Pathway: Aminobenzoate degradation - Dietzia psychralcaliphila
KEGG pathway dpc00627
Organism: Dietzia psychralcaliphila (Prokaryotes > Bacteria > Actinomycetota > Dietzia)
The steps and any description are KEGG's general ones. This genome's genes are matched to them by orthology.
Class: Metabolism > Xenobiotics biodegradation and metabolism

## Reactions
  Benzoyl phosphate => Benzoate. Benzoyl phosphate + H2O <=> Benzoate + Orthophosphate (R01421, EC 3.6.1.7). Catalysed by acylphosphatase: A6048_09445.
  Crotonoyl-CoA => (S)-3-Hydroxybutanoyl-CoA. (S)-3-Hydroxybutanoyl-CoA <=> Crotonoyl-CoA + H2O (R03026, EC 4.2.1.17). Catalysed by enoyl-CoA hydratase: A6048_03785.
  Thiobenzamide => Thiobenzamide S-oxide. Thiobenzamide + Oxygen + NADPH + H+ <=> Thiobenzamide S-oxide + NADP+ + H2O (R07836, EC 1.14.13.-). Catalysed by monooxygenase: A6048_00600.
  Thiobenzamide S-oxide => Thiobenzamide S,S-dioxide. Thiobenzamide S-oxide + NADPH + H+ + Oxygen <=> Thiobenzamide S,S-dioxide + NADP+ + H2O (R07837, EC 1.14.13.-). Catalysed by monooxygenase: A6048_00600.
  Benzamide => Benzoate. Benzamide + H2O <=> Benzoate + Ammonia (R05590, EC 3.5.1.4). Catalysed by amidase: A6048_02700, A6048_08005, A6048_11990, A6048_13375.
